Organism: Brassica oleracea
Source: MapMan bin assignment (PLAZA 5.0)

Arginine (6):
BolC2t08460H, BolC3t15731H, BolC4t22966H, BolC4t25559H, BolC4t27848H, BolC7t42723H

Gamma-aminobutyrate (6):
BolC5t32862H BolC7t41611H BolC5t32860H BolC5t30307H BolC6t40351H BolC1t04162H

Proline (6):
BolC2t11668H, BolC2t12286H, BolC3t18684H, BolC4t26115H, BolC7t44386H, BolC9t53376H

Lysine (13):
BolC7t42500H, BolC8t49896H, BolC1t00527H, BolC7t46395H, BolC7t42494H, BolC7t42493H, BolC7t42503H, BolC5t31091H, BolC3t21517H, BolC5t29284H, BolC7t46396H, BolC7t46592H, BolC4t27868H

Threonine (9):
BolC5t34926H, BolC5t34459H, BolC6t39597H, BolC1t05423H, BolC8t52518H, BolC3t16609H, BolC8t48842H, BolC8t48839H, BolC5t29431H

Cysteine (10):
BolC1t01654H, BolC3t21480H, BolC5t30186H, BolC6t36007H, BolC6t37976H, BolC6t38160H, BolC6t40330H, BolC7t42971H, BolC7t44684H, BolC9t58925H

Branched-chain (37):
BolC1t03003H BolC2t08304H BolC2t12562H BolC3t12986H BolC3t15560H BolC3t16519H BolC3t17345H BolC3t17351H BolC3t19251H BolC3t20647H BolC3t20903H BolC3t21070H BolC3t21259H BolC3t21260H BolC3t21294H BolC3t21588H BolC4t22077H BolC4t23087H BolC4t27370H BolC5t29574H BolC5t29575H BolC5t30724H BolC5t33230H BolC5t33655H BolC6t35371H
BolC6t35625H BolC6t37853H BolC7t42693H BolC7t46453H BolC8t48968H BolC8t48969H BolC8t49719H BolC8t50083H BolC8t52449H BolC8t52808H BolC9t54132H BolC9t55493H

Aromatic (30):
BolC1t01049H, BolC1t01069H, BolC1t01785H, BolC2t07897H, BolC2t07905H, BolC2t09749H, BolC2t11129H, BolC3t15581H, BolC3t20764H, BolC3t20769H, BolC3t20771H, BolC3t20772H, BolC3t20776H, BolC5t29858H, BolC6t36938H, BolC6t38073H, BolC6t40428H, BolC7t40482H, BolC7t40517H, BolC7t43832H, BolC7t45788H, BolC7t45791H, BolC7t46095H, BolC7t46097H, BolC8t51473H,
BolC8t51772H, BolC8t51785H, BolC9t54392H, BolC9t54426H, BolC9t55937H

Methionine (1):
BolC9t54645H

MapMan bin: Amino acid metabolism > degradation
Identifier: 4.2
Parent bin: Amino acid metabolism
Child terms with annotated genes: Amino acid metabolism > degradation > arginine (6); Amino acid metabolism > degradation > gamma-aminobutyrate (GABA) (6); Amino acid metabolism > degradation > proline (6); Amino acid metabolism > degradation > lysine (13); Amino acid metabolism > degradation > threonine (9); Amino acid metabolism > degradation > cysteine (10); Amino acid metabolism > degradation > branched-chain amino acid (37); Amino acid metabolism > degradation > aromatic amino acid (30); Amino acid metabolism > degradation > methionine (1)
